Pathway: Nucleotide excision repair - Martelella sp. AD-3
KEGG pathway maad03420
Organism: Martelella sp. AD-3 (Prokaryotes > Bacteria > Alphaproteobacteria > Martelella)
Genes are placed on KEGG's reference pathway by orthology. The organism may not use every step.
Class: Genetic Information Processing > Replication and repair

[Genes]
AZF01_09830: transcription-repair coupling factor [K03723; EC 5.6.2.4]
AZF01_09785: ABC-ATPase UvrA [K03701]
AZF01_09590: excinuclease ABC subunit B [K03702]
AZF01_11665: excinuclease ABC subunit C [K03703]
AZF01_10675: ATP-dependent DNA helicase [K03657; EC 5.6.2.4]
AZF01_13720: ATP-dependent DNA helicase [K03657; EC 5.6.2.4]
AZF01_00005: DNA polymerase I [K02335; EC 2.7.7.7]
AZF01_05835: DNA ligase (NAD(+)) LigA [K01972; EC 6.5.1.2]
